DNA replication in Rhodoluna lacicola

Class: Genetic information processing. Proteins placed by automatic annotation (unreviewed entries).

Member: ribonucleoside-diphosphate reductase (EC 1.17.4.1). Genes: Rhola_00001740 (A0A060JAV0), Rhola_00001730 (A0A060JE12)
  a 2'-deoxyribonucleoside 5'-diphosphate + [thioredoxin]-disulfide + H2O = a ribonucleoside 5'-diphosphate + [thioredoxin]-dithiol [RHEA:23252]
